PHAs Metabolism in Thiohalomonas denitrificans HLD2
Subsystem of EMBL GEMs Thiohalomonas denitrificans HLD2, a genome-scale metabolic model of Thiohalomonas denitrificans HLD2. It holds 10 reactions and 1 gene.
The model file names no subsystems; reactions are grouped by the subsystem or pathway that their identifiers have in BiGG, VMH, KEGG or MetaCyc, so a group may be only a fragment of its pathway.

reaction | equation | compartment | EC | gene rule | PMID
3HAACOAT100: 3 Hydroxyacyl ACPCoA Transacylase | (R)-3-Hydroxydecanoyl-[acyl-carrier protein] + CoA ⇌ Acyl carrier protein + (R)-Hydroxydecanoyl-CoA | cytosol | - | - | -
3HAACOAT120: 3 Hydroxyacyl ACPCoA Transacylase | (R)-3-Hydroxydodecanoyl-[acyl-carrier protein] + CoA ⇌ Acyl carrier protein + (R)-3-Hydroxydodecanoyl-CoA | cytosol | - | - | -
3HAACOAT140: 3 Hydroxyacyl ACPCoA Transacylase | (R)-3-Hydroxytetradecanoyl-[acyl-carrier protein] + CoA ⇌ Acyl carrier protein + (R)-3-hydroxytetradecanoyl-coa | cytosol | - | - | -
3HAACOAT60: 3 Hydroxyacyl ACPCoA Transacylase | (R)-3-Hydroxyhexanoyl-[acyl-carrier protein] + CoA ⇌ Acyl carrier protein + (R)-Hydroxyhexanoyl-CoA | cytosol | - | - | -
3HAACOAT80: 3 Hydroxyacyl ACPCoA Transacylase | (R)-3-Hydroxyoctanoyl-[acyl-carrier protein] + CoA ⇌ Acyl carrier protein + (R)-Hydroxyoctanoyl-CoA | cytosol | - | - | -
RHACOAR80: 3R  3 Hydroxyacyl CoANADP oxidoreductase | 3-Oxooctanoyl-CoA + H+ + NADPH ⇌ NADP+ + (R)-Hydroxyoctanoyl-CoA | cytosol | 1.1.1.36 | WP_092995524.1 | -
RHACOAR60: 3R  3 Hydroxyacyl CoANADP oxidoreductase | 3-Oxohexanoyl-CoA + H+ + NADPH ⇌ NADP+ + (R)-Hydroxyhexanoyl-CoA | cytosol | 1.1.1.36 | WP_092995524.1 | -
RHACOAR140: 3R  3 Hydroxyacyl CoANADP oxidoreductase | 3-Oxotetradecanoyl-CoA + H+ + NADPH ⇌ NADP+ + (R)-3-hydroxytetradecanoyl-coa | cytosol | 1.1.1.36 | WP_092995524.1 | -
RHACOAR120: R  Hydroxyacyl CoANADP oxidoreductase | 3-Oxododecanoyl-CoA + H+ + NADPH ⇌ NADP+ + (R)-3-Hydroxydodecanoyl-CoA | cytosol | - | WP_092995524.1 | -
RHACOAR100: 3R  3 Hydroxyacyl CoANADP oxidoreductase | 3-Oxodecanoyl-CoA + H+ + NADPH ⇌ NADP+ + (R)-Hydroxydecanoyl-CoA | cytosol | 1.1.1.36 | WP_092995524.1 | -